A KEGG organism pathway
Organism: Hemiscyllium ocellatum (epaulette shark) (Eukaryotes > Animals > other Vertebrates > Cartilaginous fishes)
Genes are placed on KEGG's reference pathway by orthology. The organism may not use every step.

Reactions:
  L-Selenocysteine => L-Alanine + Hydrogen selenide. L-Selenocysteine + Reduced acceptor <=> Hydrogen selenide + L-Alanine + Acceptor (R03599, EC 4.4.1.16). Catalysed by selenocysteine lyase: scly (132821622).
  Hydrogen selenide => Selenophosphoric acid. ATP + Hydrogen selenide + H2O <=> AMP + Selenophosphoric acid + Orthophosphate (R03595, EC 2.7.9.3). Catalysed by selenide, water dikinase: sephs1 (132826641).
  O-Phosphoseryl-tRNA(Sec) + Selenophosphoric acid => L-Selenocysteinyl-tRNA(Sec). O-Phosphoseryl-tRNA(Sec) + Selenophosphoric acid + H2O <=> L-Selenocysteinyl-tRNA(Sec) + 2 Orthophosphate (R08224, EC 2.9.1.2). Catalysed by O-phospho-L-seryl-tRNASec:L-selenocysteinyl-tRNA synthase: sepsecs (132815847).
  Selenate => Adenylyl selenate. ATP + Selenate <=> Diphosphate + Adenylyl selenate (R04929, EC 2.7.7.4). Catalysed by 3'-phosphoadenosine 5'-phosphosulfate synthase: papss2b (132826212), papss1 (132833374).
  Se-Methyl-L-selenocysteine => Methaneselenol. Se-Methyl-L-selenocysteine + H2O <=> Pyruvate + Ammonia + Methaneselenol (R09366, EC 4.4.1.1, 4.4.1.13). Catalysed by kynurenine---oxoglutarate transaminase / cysteine-S-conjugate beta-lyase / glutamine---phenylpyruvate transaminase: 132818842, 132825887; cystathionine gamma-lyase: 132819072, 132832116.
  Se-Methyl-L-selenocysteine => Methylselenopyruvate. Se-Methyl-L-selenocysteine + 4-Methylthio-2-oxobutanoic acid <=> Methylselenopyruvate + L-Methionine (R09373, EC 2.6.1.-). Catalysed by kynurenine---oxoglutarate transaminase / cysteine-S-conjugate beta-lyase / glutamine---phenylpyruvate transaminase: 132818842, 132825887.
  L-Selenocystathionine => Selenohomocysteine. L-Selenocystathionine + H2O <=> Selenohomocysteine + Ammonia + Pyruvate (R04941, EC 4.4.1.13). Catalysed by kynurenine---oxoglutarate transaminase / cysteine-S-conjugate beta-lyase / glutamine---phenylpyruvate transaminase: 132818842, 132825887.
  Selenohomocysteine => L-Selenomethionine. Selenohomocysteine + 5-Methyltetrahydropteroyltri-L-glutamate <=> L-Selenomethionine + Tetrahydropteroyltri-L-glutamate (R09365, EC 2.1.1.13). Catalysed by 5-methyltetrahydrofolate--homocysteine methyltransferase: mtr (132819371).
  L-Selenomethionine => Methaneselenol. L-Selenomethionine + H2O <=> Methaneselenol + Ammonia + 2-Oxobutanoate (R04770, EC 4.4.1.1). Catalysed by cystathionine gamma-lyase: 132819072, 132832116.
  L-Selenomethionine => Selenomethionyl-tRNA(Met). ATP + L-Selenomethionine + tRNA(Met) <=> AMP + Diphosphate + Selenomethionyl-tRNA(Met) (R04773, EC 6.1.1.10). Catalysed by methionyl-tRNA synthetase: mars2 (132820259).
  Selenite => Hydrogen selenide. Hydrogen selenide + 3 NADP+ + 3 H2O <=> Selenite + 3 NADPH + 5 H+ (R03596, EC 1.8.1.9). Catalysed by thioredoxin reductase (NADPH): txnrd3 (132822222), 132824860, txnrd2.2 (132827282).
  L-Seryl-tRNA(Sec) => O-Phosphoseryl-tRNA(Sec). L-Seryl-tRNA(Sec) + ATP <=> O-Phosphoseryl-tRNA(Sec) + ADP (R08223, EC 2.7.1.164). Catalysed by O-phosphoseryl-tRNA(Sec) kinase: 132826147.
  Methylselenic acid => Methaneselenol. 2 NADPH + 2 H+ + Methylselenic acid <=> 2 NADP+ + 2 H2O + Methaneselenol (R09372, EC 1.8.1.9). Catalysed by thioredoxin reductase (NADPH): txnrd3, 132824860, txnrd2.2.

This pathway is Selenocompound metabolism - Hemiscyllium ocellatum (epaulette shark).
KEGG pathway hoc00450
Class: Metabolism > Metabolism of other amino acids
